# Chromatin organisation > DNA methylation > RNA-directed DNA methylation (RdDM) pathway > RNA polymerase-IV-positioning factor (SHH)

Organism: Spirodela polyrhiza
Source: MapMan bin assignment (PLAZA 5.0)

Genes assigned to this bin (2):
- Spipo0G0013500
- Spipo11G0002900

Identifier: 12.5.1.7
Parent bin: Chromatin organisation > DNA methylation > RNA-directed DNA methylation (RdDM) pathway
